L-lysine biosynthesis via DAP pathway in Azotobacter chroococcum NCIMB 8003

Class: Amino-acid biosynthesis. Proteins placed by automatic annotation (unreviewed entries).

Sub-pathway: (S)-tetrahydrodipicolinate from L-aspartate
Step 1 of 4: aspartate kinase (EC 2.7.2.4). Genes: lysC (Achr_13920, A0A0C4WKU8)
  L-aspartate + ATP = 4-phospho-L-aspartate + ADP [RHEA:23776]
Step 2 of 4: aspartate-semialdehyde dehydrogenase (EC 1.2.1.11). Genes: asd (Achr_14130, A0A0C4WRB7)
  L-aspartate 4-semialdehyde + phosphate + NADP(+) = 4-phospho-L-aspartate + NADPH + H(+) [RHEA:24284]
Step 3 of 4: 4-hydroxy-tetrahydrodipicolinate synthase (EC 4.3.3.7). Genes: dapA (Achr_13080, A0A0C4WKP7)
  L-aspartate 4-semialdehyde + pyruvate = (2S,4S)-4-hydroxy-2,3,4,5-tetrahydrodipicolinate + H2O + H(+) [RHEA:34171]
Step 4 of 4: 4-hydroxy-tetrahydrodipicolinate reductase (EC 1.17.1.8). Genes: dapB (Achr_7680, A0A0C4WPX0)
  (S)-2,3,4,5-tetrahydrodipicolinate + NAD(+) + H2O = (2S,4S)-4-hydroxy-2,3,4,5-tetrahydrodipicolinate + NADH + H(+) [RHEA:35323]
  (S)-2,3,4,5-tetrahydrodipicolinate + NADP(+) + H2O = (2S,4S)-4-hydroxy-2,3,4,5-tetrahydrodipicolinate + NADPH + H(+) [RHEA:35331]

Sub-pathway: LL-2,6-diaminopimelate from (S)-tetrahydrodipicolinate (succinylase route)
Step 1 of 3: 2,3,4,5-tetrahydropyridine-2,6-dicarboxylate N-succinyltransferase (EC 2.3.1.117). Genes: dapD (Achr_11260, A0A0C4WQR3)
  (S)-2,3,4,5-tetrahydrodipicolinate + succinyl-CoA + H2O = (S)-2-succinylamino-6-oxoheptanedioate + CoA [RHEA:17325]
Step 3 of 3: succinyl-diaminopimelate desuccinylase (EC 3.5.1.18). Genes: dapE (Achr_11120, A0A0C4WH33)
  N-succinyl-(2S,6S)-2,6-diaminopimelate + H2O = (2S,6S)-2,6-diaminopimelate + succinate [RHEA:22608]

Sub-pathway: DL-2,6-diaminopimelate from LL-2,6-diaminopimelate
Step 1 of 1: diaminopimelate epimerase (EC 5.1.1.7). Genes: dapF (Achr_37040, A0A0C4WTS4)
  (2S,6S)-2,6-diaminopimelate = meso-2,6-diaminopimelate [RHEA:15393]

Sub-pathway: L-lysine from DL-2,6-diaminopimelate
Step 1 of 1: diaminopimelate decarboxylase (EC 4.1.1.20). Genes: lysA (Achr_37030, A0A0C4WR32)
  meso-2,6-diaminopimelate + H(+) = L-lysine + CO2 [RHEA:15101]
